Myo-inositol biosynthesis in Oreotrochilus melanogaster

Class: Polyol metabolism. Proteins placed by automatic annotation (unreviewed entries).

Sub-pathway: myo-inositol from D-glucose 6-phosphate
Step 2 of 2: inositol-phosphate phosphatase (EC 3.1.3.25). Genes: Impa2 (OREMEL_R00742, A0A7L3NXX5)
  a myo-inositol phosphate + H2O = myo-inositol + phosphate [RHEA:24056]

Not placed at a step:
Other members. Genes: Impa1 (OREMEL_R04004, A0A7L3MYQ2)
